EMBL GEMs Herbaspirillum autotrophicum IAM 14942: Glutamate metabolism
Organism: Herbaspirillum autotrophicum IAM 14942
6 reactions and 7 genes.
The model file names no subsystems; reactions are grouped by the subsystem or pathway that their identifiers have in BiGG, VMH, KEGG or MetaCyc, so a group may be only a fragment of its pathway.

reaction | equation | compartment | EC | gene rule | PMID
GLUNpp: Glutaminase | L-Glutamine + H2O => L-Glutamate + Ammonium | periplasm | 6.3.5.5 | WP_050462814.1 or WP_050464529.1 | -
GLNS: Glutamine synthetase | ATP + L-Glutamate + Ammonium => ADP + L-Glutamine + H+ + Phosphate | cytosol | 6.3.1.2 | WP_050464809.1 | -
GLUN: Glutaminase | L-Glutamine + H2O => L-Glutamate + Ammonium | cytosol | 6.3.5.5 | WP_050462814.1 | -
GLUDxi: Glutamate dehydrogenase  NAD | L-Glutamate + H2O + NAD+ => 2-Oxoglutarate + H+ + NADH + Ammonium | cytosol | 1.4.1.4 | WP_050461875.1 or WP_050464943.1 | -
GLUDy: Glutamate dehydrogenase (NADP) | L-Glutamate + H2O + NADP+ <=> 2-Oxoglutarate + H+ + NADPH + Ammonium | cytosol | 1.4.1.4 | WP_050461875.1 or WP_050464943.1 | -
GLUSy: Glutamate synthase (NADPH) | 2-Oxoglutarate + L-Glutamine + H+ + NADPH => 2 L-Glutamate + NADP+ | cytosol | 1.4.1.13 | WP_050462806.1 and WP_050462807.1 | -

Genes: WP_050464809.1, WP_050461875.1, WP_050464943.1, WP_050462814.1, WP_050464529.1, WP_050462806.1, WP_050462807.1